Organism: Cryobacterium melibiosiphilum. Proteins placed by automatic annotation (unreviewed entries).

Sub-pathway: succinyl-CoA from 2-oxoglutarate (dehydrogenase route)
Step 1 of 1: dihydrolipoyllysine-residue succinyltransferase (EC 2.3.1.61); oxoglutarate dehydrogenase (succinyl-transferring) (EC 1.2.4.2). Genes: D6T64_14215 (A0A3A5MBH9)
  N(6)-[(R)-dihydrolipoyl]-L-lysyl-[protein] + succinyl-CoA = N(6)-[(R)-S(8)-succinyldihydrolipoyl]-L-lysyl-[protein] + CoA [RHEA:15213]
  N(6)-[(R)-lipoyl]-L-lysyl-[protein] + 2-oxoglutarate + H(+) = N(6)-[(R)-S(8)-succinyldihydrolipoyl]-L-lysyl-[protein] + CO2 [RHEA:12188]

Sub-pathway: succinate from succinyl-CoA (ligase route)
Step 1 of 1: succinate--CoA ligase (ADP-forming) (EC 6.2.1.5); succinate--CoA ligase (GDP-forming) (EC 6.2.1.4). Genes: sucD (D6T64_17625, A0A3A5M958), sucC (D6T64_17620, A0A3A5MFA3)
  succinate + ATP + CoA = succinyl-CoA + ADP + phosphate [RHEA:17661]
  GTP + succinate + CoA = succinyl-CoA + GDP + phosphate [RHEA:22120]

Sub-pathway: fumarate from succinate (eukaryal route)
Step 1 of 1: succinate dehydrogenase (EC 1.3.5.1). Genes: D6T64_12900 (A0A3A5MKY8)
  a quinone + succinate = fumarate + a quinol [RHEA:40523]

Sub-pathway: (S)-malate from fumarate
Step 1 of 1: fumarate hydratase (EC 4.2.1.2). Genes: fumC (D6T64_17110, A0A3A5MIK8)
  (S)-malate = fumarate + H2O [RHEA:12460]

Sub-pathway: oxaloacetate from (S)-malate (quinone route)
Step 1 of 1: malate dehydrogenase (quinone) (EC 1.1.5.4). Genes: mqo (D6T64_00940, A0A3A5MSN0)
  (S)-malate + a quinone = a quinol + oxaloacetate [RHEA:46012]

Sub-pathway: isocitrate from oxaloacetate
Step 1 of 2: citrate synthase (unknown stereospecificity) (EC 2.3.3.16); citrate (Si)-synthase (EC 2.3.3.1). Genes: D6T64_12580 (A0A3A5MCS9), D6T64_11005 (A0A3A5MH45), D6T64_14320 (A0A3A5MKV7)
  oxaloacetate + acetyl-CoA + H2O = citrate + CoA + H(+) [RHEA:16845]
Step 2 of 2: aconitate hydratase (EC 4.2.1.3). Genes: acnA (D6T64_07840, A0A3A5MJG1)
  citrate = D-threo-isocitrate [RHEA:10336]

Pathway: tricarboxylic acid cycle (carbohydrate metabolism) in Cryobacterium melibiosiphilum.
